OR6M1: predicted functional interactions
Reactome functional interaction network. Organism: Homo sapiens.

OR6M1 has a predicted functional interaction (classifier score) with GPR141 (0.89), GPR142 (0.89), GPR146 (0.89), GPR150 (0.89), GPR20 (0.89), GPR27 (0.89), GPR32 (0.89), GPR63 (0.89), LPAR5 (0.89), MRGPRX4 (0.89), OXGR1 (0.89).